Guanine degradation in Stutzerimonas stutzeri ATCC 17588 = LMG 11199

Class: Purine metabolism. Proteins placed by automatic annotation (unreviewed entries).

Sub-pathway: xanthine from guanine
Step 1 of 1: guanine deaminase (EC 3.5.4.3). Genes: guaD (PSTAB_3131, F8H9K5)
  guanine + H2O + H(+) = xanthine + NH4(+) [RHEA:14665]
